Organism: Neorickettsia sennetsu Miyayama, genome GCF_000013165.1 (Alphaproteobacteria); 7 of 16 orthologous groups of one pathway present.

- RsmA, 16S rRNA A1518 and A1519 N6-dimethyltransferase RsmA/KsgA/DIM1 (COG0030; EC 2.1.1.182): NSE_RS01485 (WP_011451757.1, 262 aa)
  adenosine(1518)/adenosine(1519) in 16S rRNA + 4 S-adenosyl-L-methionine = N(6)-dimethyladenosine(1518)/N(6)-dimethyladenosine(1519) in 16S rRNA + 4 S-adenosyl-L-homocysteine + 4 H(+)
- RsmD, 16S rRNA G966 N2-methylase RsmD (COG0742; EC 2.1.1.171): NSE_RS00785 (WP_011451602.1, 198 aa)
  guanosine(966) in 16S rRNA + S-adenosyl-L-methionine = N(2)-methylguanosine(966) in 16S rRNA + S-adenosyl-L-homocysteine + H(+)
- RsmE, 16S rRNA U1498 N3-methylase RsmE (COG1385; EC 2.1.1.193): NSE_RS00155 (WP_041917453.1, 232 aa)
  uridine(1498) in 16S rRNA + S-adenosyl-L-methionine = N(3)-methyluridine(1498) in 16S rRNA + S-adenosyl-L-homocysteine + H(+)
- RmsH, 16S rRNA C1402 N4-methylase RsmH (COG0275; EC 2.1.1.199): NSE_RS03755 (WP_011452291.1, 296 aa)
  cytidine(1402) in 16S rRNA + S-adenosyl-L-methionine = N(4)-methylcytidine(1402) in 16S rRNA + S-adenosyl-L-homocysteine + H(+)
- RimM, 16S rRNA maturation factor RimM (COG0806): NSE_RS00480 (WP_227028981.1, 160 aa)
- YbeY, 16S rRNA maturation RNase YbeY (COG0319): NSE_RS00990 (WP_011451649.1, 143 aa)
- RlmE, 16S rRNA U1369 methylase RlmE/FtsJ (COG0293): NSE_RS02245 (WP_011451935.1, 213 aa)
Not found in this genome: RsmB (COG0144), RsmC (COG2813), RsmG (COG0357), RsmI (COG0313), RsuA (COG1187), IMP4 (COG2136), Nop10 (COG2260), Tsr3 (COG2042), GAR1 (COG3277)

Pathway or system: 16S rRNA modification.
